RNA processing > RNA modification > mRNA methylation > N6-methyladenosine demethylation > demethylase (ALKBH9)
Asparagus officinalis, MapMan bin assignment (PLAZA 5.0)

Identifier: 16.5.8.3.1
Parent bin: RNA processing > RNA modification > mRNA methylation > N6-methyladenosine demethylation

Genes assigned to this bin (2):
- evm.TU.AsparagusV1_01.1455.V1.1
- evm.TU.AsparagusV1_10.1813.V1.1
